PHAs Metabolism in Syntrophorhabdus aromaticivorans UI
Subsystem of EMBL GEMs Syntrophorhabdus aromaticivorans UI, a genome-scale metabolic model of Syntrophorhabdus aromaticivorans UI. It holds 4 reactions.
The model file names no subsystems; reactions are grouped by the subsystem or pathway that their identifiers have in BiGG, VMH, KEGG or MetaCyc, so a group may be only a fragment of its pathway.

reaction | equation | compartment | EC | gene rule | PMID
3HAACOAT120: 3 Hydroxyacyl ACPCoA Transacylase | (R)-3-Hydroxydodecanoyl-[acyl-carrier protein] + CoA ⇌ Acyl carrier protein + (R)-3-Hydroxydodecanoyl-CoA | cytosol | - | - | -
3HAACOAT140: 3 Hydroxyacyl ACPCoA Transacylase | (R)-3-Hydroxytetradecanoyl-[acyl-carrier protein] + CoA ⇌ Acyl carrier protein + (R)-3-hydroxytetradecanoyl-coa | cytosol | - | - | -
RHACOAR140: 3R  3 Hydroxyacyl CoANADP oxidoreductase | 3-Oxotetradecanoyl-CoA + H+ + NADPH ⇌ NADP+ + (R)-3-hydroxytetradecanoyl-coa | cytosol | 1.1.1.36 | - | -
RHACOAR120: R  Hydroxyacyl CoANADP oxidoreductase | 3-Oxododecanoyl-CoA + H+ + NADPH ⇌ NADP+ + (R)-3-Hydroxydodecanoyl-CoA | cytosol | - | - | -